MapMan bin: Photosynthesis > calvin cycle > ribulose-1,5-bisphosphat carboxylase/oxygenase (RuBisCo) activity > RuBisCo regulation > lysine N-methyltransferase (RbcMT)
Species: Schrenkiella parvula
Database: MapMan bin assignment (PLAZA 5.0)
Identifier: 1.2.1.3.1
Parent bin: Photosynthesis > calvin cycle > ribulose-1,5-bisphosphat carboxylase/oxygenase (RuBisCo) activity > RuBisCo regulation

Genes assigned to this bin (1):
- Sp1g12390
